Glycine biosynthesis in Halarchaeum rubridurum

Class: Amino-acid biosynthesis. Proteins placed by automatic annotation (unreviewed entries).

Sub-pathway: glycine from L-serine
Step 1 of 1: glycine hydroxymethyltransferase (EC 2.1.2.1). Genes: glyA (GCM10009017_00480, A0A830FXQ5)
  (6R)-5,10-methylene-5,6,7,8-tetrahydrofolate + glycine + H2O = (6S)-5,6,7,8-tetrahydrofolate + L-serine [RHEA:15481]
